# Cell cycle organisation > mitosis and meiosis > meiotic recombination > meiotic crossover > FANCM-MHF DNA remodeling complex > component MHF1

Organism: Lotus japonicus
Source: MapMan bin assignment (PLAZA 5.0)

Genes assigned to this bin (1):
- Lj1g0016164

Identifier: 13.3.5.5.4.2
Parent bin: Cell cycle organisation > mitosis and meiosis > meiotic recombination > meiotic crossover > FANCM-MHF DNA remodeling complex
